N-acetylmuramate degradation in Mucilaginibacter terrenus

Class: Amino-sugar metabolism. Proteins placed by automatic annotation (unreviewed entries).

Member: N-acetylmuramic acid 6-phosphate etherase (EC 4.2.1.126). Genes: murQ (DYU05_13720, A0A3E2NQC7)
  N-acetyl-D-muramate 6-phosphate + H2O = N-acetyl-D-glucosamine 6-phosphate + (R)-lactate [RHEA:26410]
